A KEGG organism pathway
Organism: Spiroplasma sabaudiense (Prokaryotes > Bacteria > Mycoplasmatota > Spiroplasma)
Derived from the reference map by orthology, which does not show that the pathway is active here.
Only part of this genome's gene assignments is listed here.

Reactions
  D-Glucose 1-phosphate <=> D-Glucose 6-phosphate (R08639, EC 5.4.2.2). Catalysed by phosphoglucomutase: manB (SSABA_v1c02730).
  D-Glucose => D-Glucose 6-phosphate. ATP + D-Glucose <=> ADP + D-Glucose 6-phosphate (R00299, EC 2.7.1.2). Catalysed by glucokinase: glk (SSABA_v1c05050).

This pathway is Streptomycin biosynthesis - Spiroplasma sabaudiense.
KEGG pathway ssab00521
Class: Metabolism > Biosynthesis of other secondary metabolites
